A KEGG organism pathway
Organism: Dalotia coriaria (greenhouse rove beetle) (Eukaryotes > Animals > Insects > Coleoptera)
Genes are placed on KEGG's reference pathway by orthology. The organism may not use every step.
Only part of this genome's gene assignments is listed here.

Reactions:
Hydrogen selenide => Selenophosphoric acid. ATP + Hydrogen selenide + H2O <=> AMP + Selenophosphoric acid + Orthophosphate (R03595, EC 2.7.9.3). Catalysed by selenide, water dikinase: Sps1 (135799372).
Selenate => Adenylyl selenate. ATP + Selenate <=> Diphosphate + Adenylyl selenate (R04929, EC 2.7.7.4). Catalysed by 3'-phosphoadenosine 5'-phosphosulfate synthase: 135793185.

This pathway is Selenocompound metabolism - Dalotia coriaria (greenhouse rove beetle).
KEGG pathway dcor00450
Class: Metabolism > Metabolism of other amino acids
